Organism: Setaria viridis
Source: PlantRegMap (part 3 of 3)
Method: promoter scan with the factor's binding motif, no further support

Genes with the motif in their promoter, continued:
Sevir.7G028600, Sevir.7G028700, Sevir.7G029300, Sevir.7G029500, Sevir.7G030300, Sevir.7G032900, Sevir.7G033100, Sevir.7G033700, Sevir.7G033800, Sevir.7G034200, Sevir.7G034500, Sevir.7G034600, Sevir.7G035400, Sevir.7G035600, Sevir.7G036700, Sevir.7G037200, Sevir.7G037300, Sevir.7G037400, Sevir.7G037800, Sevir.7G041300, Sevir.7G041700, Sevir.7G041900, Sevir.7G042700, Sevir.7G043400, Sevir.7G044200,
Sevir.7G045300, Sevir.7G046300, Sevir.7G046500, Sevir.7G047100, Sevir.7G048500, Sevir.7G049600, Sevir.7G050500, Sevir.7G051000, Sevir.7G051100, Sevir.7G051200, Sevir.7G051700, Sevir.7G052400, Sevir.7G053200, Sevir.7G053300, Sevir.7G053400, Sevir.7G053600, Sevir.7G053700, Sevir.7G054400, Sevir.7G054900, Sevir.7G055700, Sevir.7G059200, Sevir.7G059700, Sevir.7G060200, Sevir.7G060600, Sevir.7G061100,
Sevir.7G062100, Sevir.7G062300, Sevir.7G063000, Sevir.7G063300, Sevir.7G065000, Sevir.7G065400, Sevir.7G067500, Sevir.7G069700, Sevir.7G069800, Sevir.7G071100, Sevir.7G072400, Sevir.7G073000, Sevir.7G075600, Sevir.7G076000, Sevir.7G076900, Sevir.7G077200, Sevir.7G077300, Sevir.7G077400, Sevir.7G077600, Sevir.7G078000, Sevir.7G078100, Sevir.7G079700, Sevir.7G080300, Sevir.7G081400, Sevir.7G083100,
Sevir.7G083200, Sevir.7G083800, Sevir.7G083900, Sevir.7G084400, Sevir.7G084800, Sevir.7G086100, Sevir.7G086700, Sevir.7G086800, Sevir.7G086900, Sevir.7G087300, Sevir.7G088100, Sevir.7G088500, Sevir.7G089500, Sevir.7G090500, Sevir.7G090700, Sevir.7G091400, Sevir.7G093000, Sevir.7G093600, Sevir.7G094800, Sevir.7G095000, Sevir.7G095800, Sevir.7G096200, Sevir.7G096400, Sevir.7G096500, Sevir.7G096800,
Sevir.7G097000, Sevir.7G097100, Sevir.7G097800, Sevir.7G099300, Sevir.7G101900, Sevir.7G102100, Sevir.7G102600, Sevir.7G103200, Sevir.7G103300, Sevir.7G103900, Sevir.7G104300, Sevir.7G105500, Sevir.7G107000, Sevir.7G109700, Sevir.7G112300, Sevir.7G113200, Sevir.7G113400, Sevir.7G114000, Sevir.7G114100, Sevir.7G114400, Sevir.7G114500, Sevir.7G114700, Sevir.7G114900, Sevir.7G115000, Sevir.7G115300,
Sevir.7G116000, Sevir.7G116900, Sevir.7G118400, Sevir.7G118600, Sevir.7G118800, Sevir.7G119200, Sevir.7G119500, Sevir.7G119600, Sevir.7G119900, Sevir.7G120700, Sevir.7G121400, Sevir.7G121900, Sevir.7G122300, Sevir.7G123200, Sevir.7G123300, Sevir.7G125000, Sevir.7G125600, Sevir.7G126800, Sevir.7G130500, Sevir.7G131800, Sevir.7G132100, Sevir.7G132200, Sevir.7G133800, Sevir.7G134000, Sevir.7G134200,
Sevir.7G135100, Sevir.7G135400, Sevir.7G135900, Sevir.7G137800, Sevir.7G138200, Sevir.7G139300, Sevir.7G139700, Sevir.7G140200, Sevir.7G141200, Sevir.7G142200, Sevir.7G143200, Sevir.7G143700, Sevir.7G146100, Sevir.7G148100, Sevir.7G149100, Sevir.7G150000, Sevir.7G151300, Sevir.7G152900, Sevir.7G153600, Sevir.7G153700, Sevir.7G154900, Sevir.7G155000, Sevir.7G156000, Sevir.7G157100, Sevir.7G157500,
Sevir.7G157600, Sevir.7G158300, Sevir.7G159600, Sevir.7G161000, Sevir.7G163100, Sevir.7G163400, Sevir.7G163900, Sevir.7G164000, Sevir.7G166000, Sevir.7G166100, Sevir.7G166200, Sevir.7G167400, Sevir.7G167500, Sevir.7G167600, Sevir.7G168200, Sevir.7G168500, Sevir.7G169300, Sevir.7G171400, Sevir.7G171800, Sevir.7G172500, Sevir.7G174500, Sevir.7G174900, Sevir.7G175100, Sevir.7G175300, Sevir.7G177200,
Sevir.7G178300, Sevir.7G178900, Sevir.7G179600, Sevir.7G180100, Sevir.7G180800, Sevir.7G181700, Sevir.7G182000, Sevir.7G182600, Sevir.7G182700, Sevir.7G183000, Sevir.7G184400, Sevir.7G185700, Sevir.7G185800, Sevir.7G186100, Sevir.7G186700, Sevir.7G187100, Sevir.7G191600, Sevir.7G193200, Sevir.7G195200, Sevir.7G195700, Sevir.7G196100, Sevir.7G196600, Sevir.7G196700, Sevir.7G198100, Sevir.7G198200,
Sevir.7G198700, Sevir.7G198800, Sevir.7G199300, Sevir.7G199900, Sevir.7G200000, Sevir.7G200100, Sevir.7G200400, Sevir.7G201200, Sevir.7G202100, Sevir.7G203500, Sevir.7G204100, Sevir.7G206100, Sevir.7G207200, Sevir.7G207600, Sevir.7G207900, Sevir.7G208000, Sevir.7G208500, Sevir.7G208800, Sevir.7G210600, Sevir.7G211600, Sevir.7G212500, Sevir.7G213300, Sevir.7G214000, Sevir.7G214600, Sevir.7G214700,
Sevir.7G214800, Sevir.7G214900, Sevir.7G215500, Sevir.7G217100, Sevir.7G217200, Sevir.7G217700, Sevir.7G218200, Sevir.7G218800, Sevir.7G219700, Sevir.7G221300, Sevir.7G221500, Sevir.7G222500, Sevir.7G222700, Sevir.7G223800, Sevir.7G224700, Sevir.7G225000, Sevir.7G225100, Sevir.7G225200, Sevir.7G228300, Sevir.7G228600, Sevir.7G230800, Sevir.7G230900, Sevir.7G231100, Sevir.7G234600, Sevir.7G234700,
Sevir.7G236900, Sevir.7G237100, Sevir.7G237200, Sevir.7G238700, Sevir.7G239500, Sevir.7G240800, Sevir.7G241300, Sevir.7G241700, Sevir.7G242000, Sevir.7G242900, Sevir.7G244000, Sevir.7G245100, Sevir.7G245500, Sevir.7G245600, Sevir.7G246600, Sevir.7G247200, Sevir.7G248200, Sevir.7G249300, Sevir.7G249700, Sevir.7G250300, Sevir.7G250700, Sevir.7G250800, Sevir.7G251000, Sevir.7G251100, Sevir.7G251200,
Sevir.7G252500, Sevir.7G253800, Sevir.7G254600, Sevir.7G255100, Sevir.7G255400, Sevir.7G255800, Sevir.7G257300, Sevir.7G261000, Sevir.7G262200, Sevir.7G262700, Sevir.7G264500, Sevir.7G264600, Sevir.7G264700, Sevir.7G268800, Sevir.7G269200, Sevir.7G269300, Sevir.7G270000, Sevir.7G270300, Sevir.7G271100, Sevir.7G271400, Sevir.7G272600, Sevir.7G277000, Sevir.7G277200, Sevir.7G277900, Sevir.7G278500,
Sevir.7G279800, Sevir.7G280600, Sevir.7G281600, Sevir.7G281800, Sevir.7G282100, Sevir.7G282300, Sevir.7G282900, Sevir.7G283200, Sevir.7G283300, Sevir.7G283700, Sevir.7G284000, Sevir.7G284400, Sevir.7G284700, Sevir.7G286400, Sevir.7G286500, Sevir.7G286900, Sevir.7G289100, Sevir.7G289500, Sevir.7G291100, Sevir.7G292100, Sevir.7G292200, Sevir.7G293100, Sevir.7G294600, Sevir.7G294800, Sevir.7G294900,
Sevir.7G295100, Sevir.7G295500, Sevir.7G295900, Sevir.7G296500, Sevir.7G296900, Sevir.7G297400, Sevir.7G298300, Sevir.7G298400, Sevir.7G298900, Sevir.7G300600, Sevir.7G300800, Sevir.7G302400, Sevir.7G302700, Sevir.7G302900, Sevir.7G303300, Sevir.7G304600, Sevir.7G305000, Sevir.7G305500, Sevir.7G306300, Sevir.7G306900, Sevir.7G308300, Sevir.7G308900, Sevir.7G309800, Sevir.7G310600, Sevir.7G310700,
Sevir.7G310900, Sevir.7G311000, Sevir.7G311100, Sevir.7G312500, Sevir.7G315900, Sevir.7G318800, Sevir.7G321900, Sevir.7G322800, Sevir.7G323400, Sevir.7G324300, Sevir.7G324400, Sevir.7G324600, Sevir.7G325100, Sevir.7G326000, Sevir.7G328100, Sevir.7G328300, Sevir.7G328400, Sevir.7G328700, Sevir.7G329600, Sevir.7G332900, Sevir.7G333500, Sevir.7G333800, Sevir.7G335300, Sevir.7G336100, Sevir.7G338300,
Sevir.7G338800, Sevir.7G340200, Sevir.7G340300, Sevir.8G000100, Sevir.8G000600, Sevir.8G001300, Sevir.8G001400, Sevir.8G002900, Sevir.8G004000, Sevir.8G004300, Sevir.8G005200, Sevir.8G005400, Sevir.8G005500, Sevir.8G008200, Sevir.8G009000, Sevir.8G014900, Sevir.8G016600, Sevir.8G016800, Sevir.8G016900, Sevir.8G017100, Sevir.8G017800, Sevir.8G018300, Sevir.8G018500, Sevir.8G019300, Sevir.8G019400,
Sevir.8G021300, Sevir.8G021600, Sevir.8G022900, Sevir.8G023200, Sevir.8G023600, Sevir.8G023800, Sevir.8G024900, Sevir.8G028800, Sevir.8G029300, Sevir.8G029700, Sevir.8G030100, Sevir.8G030300, Sevir.8G033500, Sevir.8G035000, Sevir.8G036400, Sevir.8G037100, Sevir.8G039200, Sevir.8G039300, Sevir.8G039700, Sevir.8G040400, Sevir.8G042800, Sevir.8G044100, Sevir.8G044400, Sevir.8G044600, Sevir.8G045000,
Sevir.8G045100, Sevir.8G045300, Sevir.8G045600, Sevir.8G045800, Sevir.8G046100, Sevir.8G049700, Sevir.8G050200, Sevir.8G050600, Sevir.8G050900, Sevir.8G051500, Sevir.8G052000, Sevir.8G052800, Sevir.8G054000, Sevir.8G054100, Sevir.8G054800, Sevir.8G054900, Sevir.8G055400, Sevir.8G055600, Sevir.8G056900, Sevir.8G057100, Sevir.8G057500, Sevir.8G057900, Sevir.8G059600, Sevir.8G060400, Sevir.8G060800,
Sevir.8G060900, Sevir.8G061200, Sevir.8G063700, Sevir.8G064800, Sevir.8G065400, Sevir.8G066600, Sevir.8G067500, Sevir.8G067600, Sevir.8G069300, Sevir.8G070300, Sevir.8G071700, Sevir.8G072200, Sevir.8G072600, Sevir.8G073500, Sevir.8G073600, Sevir.8G074300, Sevir.8G075700, Sevir.8G076200, Sevir.8G078000, Sevir.8G080000, Sevir.8G080900, Sevir.8G084400, Sevir.8G084700, Sevir.8G084800, Sevir.8G085000,
Sevir.8G085100, Sevir.8G085200, Sevir.8G086700, Sevir.8G086800, Sevir.8G088800, Sevir.8G088900, Sevir.8G090500, Sevir.8G092100, Sevir.8G095200, Sevir.8G095600, Sevir.8G095900, Sevir.8G096000, Sevir.8G098400, Sevir.8G098700, Sevir.8G098900, Sevir.8G104200, Sevir.8G104400, Sevir.8G104600, Sevir.8G107300, Sevir.8G110200, Sevir.8G110400, Sevir.8G110700, Sevir.8G110900, Sevir.8G111600, Sevir.8G112000,
Sevir.8G112700, Sevir.8G113600, Sevir.8G114900, Sevir.8G116300, Sevir.8G119200, Sevir.8G120700, Sevir.8G121900, Sevir.8G122100, Sevir.8G122300, Sevir.8G122600, Sevir.8G123700, Sevir.8G125200, Sevir.8G125700, Sevir.8G126000, Sevir.8G126300, Sevir.8G127300, Sevir.8G128100, Sevir.8G128700, Sevir.8G130200, Sevir.8G130300, Sevir.8G130900, Sevir.8G133200, Sevir.8G133400, Sevir.8G134000, Sevir.8G134800,
Sevir.8G135300, Sevir.8G136200, Sevir.8G136300, Sevir.8G137200, Sevir.8G137300, Sevir.8G137400, Sevir.8G138100, Sevir.8G138200, Sevir.8G139700, Sevir.8G140900, Sevir.8G141700, Sevir.8G142100, Sevir.8G142600, Sevir.8G143800, Sevir.8G144100, Sevir.8G144200, Sevir.8G144300, Sevir.8G144900, Sevir.8G146600, Sevir.8G147200, Sevir.8G147600, Sevir.8G149700, Sevir.8G150800, Sevir.8G154000, Sevir.8G154100,
Sevir.8G154600, Sevir.8G154900, Sevir.8G155800, Sevir.8G155900, Sevir.8G160200, Sevir.8G160900, Sevir.8G161000, Sevir.8G161400, Sevir.8G162900, Sevir.8G163900, Sevir.8G165200, Sevir.8G167200, Sevir.8G168400, Sevir.8G171400, Sevir.8G171500, Sevir.8G171800, Sevir.8G172600, Sevir.8G173700, Sevir.8G173800, Sevir.8G174000, Sevir.8G174100, Sevir.8G174200, Sevir.8G174500, Sevir.8G174700, Sevir.8G174800,
Sevir.8G174900, Sevir.8G175200, Sevir.8G175400, Sevir.8G175500, Sevir.8G176000, Sevir.8G176100, Sevir.8G176200, Sevir.8G177400, Sevir.8G177600, Sevir.8G178800, Sevir.8G179400, Sevir.8G179900, Sevir.8G180000, Sevir.8G180500, Sevir.8G180900, Sevir.8G181400, Sevir.8G182200, Sevir.8G183900, Sevir.8G184500, Sevir.8G184600, Sevir.8G185000, Sevir.8G185300, Sevir.8G185500, Sevir.8G186300, Sevir.8G187200,
Sevir.8G187900, Sevir.8G189200, Sevir.8G190000, Sevir.8G190400, Sevir.8G191000, Sevir.8G191400, Sevir.8G191600, Sevir.8G191700, Sevir.8G192400, Sevir.8G192700, Sevir.8G192900, Sevir.8G193900, Sevir.8G194100, Sevir.8G197200, Sevir.8G197500, Sevir.8G199200, Sevir.8G199300, Sevir.8G199400, Sevir.8G199500, Sevir.8G201200, Sevir.8G201500, Sevir.8G203300, Sevir.8G204400, Sevir.8G204700, Sevir.8G205000,
Sevir.8G205100, Sevir.8G205400, Sevir.8G205600, Sevir.8G205800, Sevir.8G206000, Sevir.8G206600, Sevir.8G206800, Sevir.8G207100, Sevir.8G208400, Sevir.8G209400, Sevir.8G209600, Sevir.8G211400, Sevir.8G214500, Sevir.8G214600, Sevir.8G216100, Sevir.8G216200, Sevir.8G216400, Sevir.8G217200, Sevir.8G218000, Sevir.8G218700, Sevir.8G218800, Sevir.8G219100, Sevir.8G219200, Sevir.8G221000, Sevir.8G222200,
Sevir.8G223400, Sevir.8G223700, Sevir.8G223800, Sevir.8G223900, Sevir.8G224000, Sevir.8G224300, Sevir.8G226000, Sevir.8G227000, Sevir.8G227600, Sevir.8G230800, Sevir.8G231000, Sevir.8G231100, Sevir.8G231700, Sevir.8G232400, Sevir.8G232900, Sevir.8G235100, Sevir.8G237700, Sevir.8G238100, Sevir.8G238300, Sevir.8G238400, Sevir.8G238500, Sevir.8G239400, Sevir.8G239700, Sevir.8G240200, Sevir.8G243500,
Sevir.8G243800, Sevir.8G244100, Sevir.8G244200, Sevir.8G246700, Sevir.8G248200, Sevir.8G248600, Sevir.8G248700, Sevir.8G248900, Sevir.8G249000, Sevir.8G249800, Sevir.8G251000, Sevir.8G252200, Sevir.8G253800, Sevir.8G255300, Sevir.8G255900, Sevir.8G256100, Sevir.8G256300, Sevir.8G256400, Sevir.8G256600, Sevir.8G256700, Sevir.8G257000, Sevir.8G257100, Sevir.8G257500, Sevir.8G258100, Sevir.8G259300,
Sevir.8G259400, Sevir.8G260700, Sevir.8G261100, Sevir.8G262200, Sevir.8G263200, Sevir.9G000400, Sevir.9G001000, Sevir.9G001800, Sevir.9G002400, Sevir.9G002500, Sevir.9G002600, Sevir.9G002700, Sevir.9G004500, Sevir.9G004900, Sevir.9G005000, Sevir.9G005700, Sevir.9G005900, Sevir.9G006200, Sevir.9G006700, Sevir.9G007800, Sevir.9G007900, Sevir.9G008500, Sevir.9G008900, Sevir.9G009000, Sevir.9G009100,
Sevir.9G009400, Sevir.9G011200, Sevir.9G011700, Sevir.9G011800, Sevir.9G013700, Sevir.9G014600, Sevir.9G014900, Sevir.9G016300, Sevir.9G017100, Sevir.9G017200, Sevir.9G017500, Sevir.9G017700, Sevir.9G017900, Sevir.9G018600, Sevir.9G019900, Sevir.9G020600, Sevir.9G021200, Sevir.9G021300, Sevir.9G022100, Sevir.9G022900, Sevir.9G025200, Sevir.9G025700, Sevir.9G025900, Sevir.9G027100, Sevir.9G027400,
Sevir.9G027600, Sevir.9G028300, Sevir.9G029000, Sevir.9G029600, Sevir.9G030600, Sevir.9G031200, Sevir.9G032000, Sevir.9G032500, Sevir.9G032700, Sevir.9G033100, Sevir.9G034100, Sevir.9G034300, Sevir.9G034900, Sevir.9G035000, Sevir.9G035100, Sevir.9G037000, Sevir.9G037700, Sevir.9G039100, Sevir.9G039900, Sevir.9G042500, Sevir.9G043900, Sevir.9G044300, Sevir.9G045500, Sevir.9G046000, Sevir.9G046500,
Sevir.9G046600, Sevir.9G046700, Sevir.9G048000, Sevir.9G048400, Sevir.9G049300, Sevir.9G049700, Sevir.9G049800, Sevir.9G052100, Sevir.9G052900, Sevir.9G053800, Sevir.9G054100, Sevir.9G056100, Sevir.9G056800, Sevir.9G057000, Sevir.9G057900, Sevir.9G058700, Sevir.9G059900, Sevir.9G060100, Sevir.9G060200, Sevir.9G060600, Sevir.9G061100, Sevir.9G061200, Sevir.9G061300, Sevir.9G062400, Sevir.9G062800,
Sevir.9G063100, Sevir.9G064600, Sevir.9G065600, Sevir.9G066000, Sevir.9G066100, Sevir.9G068900, Sevir.9G069400, Sevir.9G069600, Sevir.9G069800, Sevir.9G069900, Sevir.9G070100, Sevir.9G070600, Sevir.9G070900, Sevir.9G072800, Sevir.9G075800, Sevir.9G076200, Sevir.9G076300, Sevir.9G077300, Sevir.9G077400, Sevir.9G079000, Sevir.9G079600, Sevir.9G082500, Sevir.9G083700, Sevir.9G086000, Sevir.9G087100,
Sevir.9G088300, Sevir.9G090000, Sevir.9G091900, Sevir.9G092200, Sevir.9G092300, Sevir.9G093500, Sevir.9G093600, Sevir.9G093700, Sevir.9G094200, Sevir.9G095100, Sevir.9G095900, Sevir.9G096300, Sevir.9G096700, Sevir.9G096800, Sevir.9G099000, Sevir.9G099400, Sevir.9G099500, Sevir.9G100200, Sevir.9G100300, Sevir.9G102800, Sevir.9G103700, Sevir.9G104300, Sevir.9G104700, Sevir.9G106300, Sevir.9G106500,
Sevir.9G108200, Sevir.9G109500, Sevir.9G109700, Sevir.9G111400, Sevir.9G111600, Sevir.9G112400, Sevir.9G112800, Sevir.9G113100, Sevir.9G114400, Sevir.9G114500, Sevir.9G115400, Sevir.9G116200, Sevir.9G116800, Sevir.9G117800, Sevir.9G118000, Sevir.9G118700, Sevir.9G120100, Sevir.9G120200, Sevir.9G124200, Sevir.9G124800, Sevir.9G125300, Sevir.9G125400, Sevir.9G125500, Sevir.9G125600, Sevir.9G127000,
Sevir.9G127300, Sevir.9G128200, Sevir.9G128400, Sevir.9G128600, Sevir.9G128800, Sevir.9G130400, Sevir.9G131100, Sevir.9G131900, Sevir.9G133100, Sevir.9G133200, Sevir.9G134400, Sevir.9G135300, Sevir.9G135800, Sevir.9G136300, Sevir.9G137700, Sevir.9G138800, Sevir.9G138900, Sevir.9G139000, Sevir.9G139400, Sevir.9G139800, Sevir.9G140100, Sevir.9G140600, Sevir.9G141200, Sevir.9G141700, Sevir.9G142400,
Sevir.9G142500, Sevir.9G142800, Sevir.9G142900, Sevir.9G143600, Sevir.9G143700, Sevir.9G143900, Sevir.9G146800, Sevir.9G147000, Sevir.9G148100, Sevir.9G148700, Sevir.9G150600, Sevir.9G150800, Sevir.9G152100, Sevir.9G153100, Sevir.9G153800, Sevir.9G154000, Sevir.9G154100, Sevir.9G155300, Sevir.9G155600, Sevir.9G156300, Sevir.9G156600, Sevir.9G158600, Sevir.9G158700, Sevir.9G159700, Sevir.9G160100,
Sevir.9G160500, Sevir.9G162000, Sevir.9G162300, Sevir.9G164200, Sevir.9G165700, Sevir.9G167800, Sevir.9G167900, Sevir.9G168400, Sevir.9G168600, Sevir.9G168700, Sevir.9G170200, Sevir.9G170300, Sevir.9G170700, Sevir.9G170800, Sevir.9G171000, Sevir.9G171100, Sevir.9G172300, Sevir.9G173500, Sevir.9G173600, Sevir.9G173800, Sevir.9G174200, Sevir.9G174300, Sevir.9G174900, Sevir.9G175800, Sevir.9G175900,
Sevir.9G176000, Sevir.9G176500, Sevir.9G177200, Sevir.9G177500, Sevir.9G177900, Sevir.9G178000, Sevir.9G178400, Sevir.9G179500, Sevir.9G179600, Sevir.9G181300, Sevir.9G181600, Sevir.9G181900, Sevir.9G182200, Sevir.9G182300, Sevir.9G182400, Sevir.9G182800, Sevir.9G184400, Sevir.9G184900, Sevir.9G187200, Sevir.9G189700, Sevir.9G189800, Sevir.9G190100, Sevir.9G190300, Sevir.9G191400, Sevir.9G191500,
Sevir.9G192100, Sevir.9G192400, Sevir.9G192500, Sevir.9G193200, Sevir.9G195500, Sevir.9G195700, Sevir.9G196300, Sevir.9G198200, Sevir.9G198800, Sevir.9G203400, Sevir.9G204600, Sevir.9G205200, Sevir.9G207600, Sevir.9G210300, Sevir.9G211000, Sevir.9G211400, Sevir.9G212000, Sevir.9G213700, Sevir.9G215100, Sevir.9G217400, Sevir.9G217500, Sevir.9G217700, Sevir.9G218200, Sevir.9G218600, Sevir.9G218900,
Sevir.9G220000, Sevir.9G220100, Sevir.9G220700, Sevir.9G221600, Sevir.9G221800, Sevir.9G222400, Sevir.9G222700, Sevir.9G223000, Sevir.9G223400, Sevir.9G223800, Sevir.9G224700, Sevir.9G225500, Sevir.9G226200, Sevir.9G226500, Sevir.9G227400, Sevir.9G229900, Sevir.9G230800, Sevir.9G231500, Sevir.9G233700, Sevir.9G233800, Sevir.9G235900, Sevir.9G236400, Sevir.9G237000, Sevir.9G237500, Sevir.9G238200,
Sevir.9G238300, Sevir.9G238500, Sevir.9G239100, Sevir.9G239200, Sevir.9G240200, Sevir.9G243300, Sevir.9G244900, Sevir.9G245100, Sevir.9G245800, Sevir.9G246200, Sevir.9G247200, Sevir.9G248900, Sevir.9G249100, Sevir.9G249300, Sevir.9G249600, Sevir.9G249800, Sevir.9G249900, Sevir.9G250000, Sevir.9G250400, Sevir.9G251200, Sevir.9G251400, Sevir.9G251700, Sevir.9G252200, Sevir.9G253400, Sevir.9G254600,
Sevir.9G254900, Sevir.9G255400, Sevir.9G256100, Sevir.9G256300, Sevir.9G256900, Sevir.9G257900, Sevir.9G258100, Sevir.9G259100, Sevir.9G259700, Sevir.9G260100, Sevir.9G260500, Sevir.9G260600, Sevir.9G261300, Sevir.9G262600, Sevir.9G264000, Sevir.9G264400, Sevir.9G264500, Sevir.9G264900, Sevir.9G265200, Sevir.9G266400, Sevir.9G266900, Sevir.9G267500, Sevir.9G267600, Sevir.9G267800, Sevir.9G270400,
Sevir.9G271400, Sevir.9G272800, Sevir.9G273300, Sevir.9G273700, Sevir.9G273800, Sevir.9G276500, Sevir.9G276700, Sevir.9G277800, Sevir.9G278300, Sevir.9G278900, Sevir.9G279100, Sevir.9G280400, Sevir.9G280700, Sevir.9G280800, Sevir.9G282100, Sevir.9G283100, Sevir.9G283900, Sevir.9G284300, Sevir.9G284400, Sevir.9G284700, Sevir.9G285400, Sevir.9G286700, Sevir.9G287800, Sevir.9G288000, Sevir.9G288300,
Sevir.9G289100, Sevir.9G289800, Sevir.9G290200, Sevir.9G292200, Sevir.9G292300, Sevir.9G293400, Sevir.9G293700, Sevir.9G293900, Sevir.9G294800, Sevir.9G295200, Sevir.9G296200, Sevir.9G298000, Sevir.9G298600, Sevir.9G300800, Sevir.9G300900, Sevir.9G301700, Sevir.9G301800, Sevir.9G302900, Sevir.9G303000, Sevir.9G303200, Sevir.9G304200, Sevir.9G304300, Sevir.9G304500, Sevir.9G306300, Sevir.9G306400,
Sevir.9G307000, Sevir.9G308700, Sevir.9G310000, Sevir.9G310900, Sevir.9G312000, Sevir.9G312400, Sevir.9G314600, Sevir.9G315700, Sevir.9G315900, Sevir.9G316000, Sevir.9G316100, Sevir.9G316300, Sevir.9G316700, Sevir.9G317000, Sevir.9G317300, Sevir.9G317700, Sevir.9G319600, Sevir.9G321000, Sevir.9G321200, Sevir.9G322200, Sevir.9G322700, Sevir.9G323300, Sevir.9G324400, Sevir.9G324500, Sevir.9G325400,
Sevir.9G326800, Sevir.9G327200, Sevir.9G328100, Sevir.9G328900, Sevir.9G330100, Sevir.9G331300, Sevir.9G331600, Sevir.9G332000, Sevir.9G332800, Sevir.9G334800, Sevir.9G336600, Sevir.9G337400, Sevir.9G337800, Sevir.9G337900, Sevir.9G338400, Sevir.9G339200, Sevir.9G340000, Sevir.9G340900, Sevir.9G341000, Sevir.9G341100, Sevir.9G341200, Sevir.9G341400, Sevir.9G342300, Sevir.9G342700, Sevir.9G343700,
Sevir.9G343800, Sevir.9G344100, Sevir.9G347000, Sevir.9G347700, Sevir.9G347900, Sevir.9G348600, Sevir.9G352600, Sevir.9G352800, Sevir.9G354700, Sevir.9G355900, Sevir.9G356300, Sevir.9G356500, Sevir.9G356700, Sevir.9G356900, Sevir.9G357200, Sevir.9G357400, Sevir.9G358200, Sevir.9G359500, Sevir.9G360100, Sevir.9G360200, Sevir.9G360400, Sevir.9G360600, Sevir.9G360700, Sevir.9G360900, Sevir.9G362900,
Sevir.9G363200, Sevir.9G363300, Sevir.9G363400, Sevir.9G363900, Sevir.9G364400, Sevir.9G364900, Sevir.9G365800, Sevir.9G367400, Sevir.9G367500, Sevir.9G367600, Sevir.9G368300, Sevir.9G368400, Sevir.9G369400, Sevir.9G370200, Sevir.9G370600, Sevir.9G372200, Sevir.9G372500, Sevir.9G372600, Sevir.9G373400, Sevir.9G373700, Sevir.9G374400, Sevir.9G375900, Sevir.9G376400, Sevir.9G377300, Sevir.9G378400,
Sevir.9G379900, Sevir.9G380100, Sevir.9G380200, Sevir.9G380300, Sevir.9G380400, Sevir.9G380800, Sevir.9G385400, Sevir.9G385600, Sevir.9G385900, Sevir.9G388000, Sevir.9G388100, Sevir.9G389000, Sevir.9G389400, Sevir.9G389600, Sevir.9G389700, Sevir.9G390800, Sevir.9G393300, Sevir.9G395300, Sevir.9G396700, Sevir.9G397400, Sevir.9G397900, Sevir.9G398600, Sevir.9G399000, Sevir.9G399500, Sevir.9G399600,
Sevir.9G399700, Sevir.9G400400, Sevir.9G401800, Sevir.9G403400, Sevir.9G403500, Sevir.9G404400, Sevir.9G405100, Sevir.9G405300, Sevir.9G406000, Sevir.9G407700, Sevir.9G409400, Sevir.9G409600, Sevir.9G410600, Sevir.9G411000, Sevir.9G411300, Sevir.9G411500, Sevir.9G411600, Sevir.9G412800, Sevir.9G413700, Sevir.9G414000, Sevir.9G414100, Sevir.9G414900, Sevir.9G415100, Sevir.9G415800, Sevir.9G416200,
Sevir.9G416400, Sevir.9G416700, Sevir.9G417600, Sevir.9G419100, Sevir.9G419200, Sevir.9G420700, Sevir.9G422200, Sevir.9G424700, Sevir.9G425500, Sevir.9G426300, Sevir.9G426400, Sevir.9G427900, Sevir.9G428700, Sevir.9G431600, Sevir.9G434400, Sevir.9G434500, Sevir.9G435100, Sevir.9G436300, Sevir.9G436800, Sevir.9G437800, Sevir.9G438200, Sevir.9G439700, Sevir.9G442800, Sevir.9G443000, Sevir.9G444200,
Sevir.9G446500, Sevir.9G446900, Sevir.9G447000, Sevir.9G447200, Sevir.9G448300, Sevir.9G449400, Sevir.9G449500, Sevir.9G449600, Sevir.9G449700, Sevir.9G450300, Sevir.9G451100, Sevir.9G451300, Sevir.9G452000, Sevir.9G452100, Sevir.9G453600, Sevir.9G453800, Sevir.9G453900, Sevir.9G455800, Sevir.9G456100, Sevir.9G458000, Sevir.9G461500, Sevir.9G461700, Sevir.9G461800, Sevir.9G462600, Sevir.9G464000,
Sevir.9G465400, Sevir.9G465600, Sevir.9G465800, Sevir.9G468000, Sevir.9G468200, Sevir.9G468600, Sevir.9G468800, Sevir.9G470400, Sevir.9G470900, Sevir.9G472200, Sevir.9G475900, Sevir.9G476300, Sevir.9G479100, Sevir.9G479200, Sevir.9G480200, Sevir.9G481000, Sevir.9G482000, Sevir.9G482600, Sevir.9G482900, Sevir.9G483500, Sevir.9G483700, Sevir.9G483800, Sevir.9G484600, Sevir.9G484800, Sevir.9G485000,
Sevir.9G485900, Sevir.9G486700, Sevir.9G487700, Sevir.9G488200, Sevir.9G488600, Sevir.9G490500, Sevir.9G491200, Sevir.9G492500, Sevir.9G492900, Sevir.9G493000, Sevir.9G494500, Sevir.9G495200, Sevir.9G496700, Sevir.9G497700, Sevir.9G497800, Sevir.9G498400, Sevir.9G499100, Sevir.9G499600, Sevir.9G500100, Sevir.9G500900, Sevir.9G501500, Sevir.9G502300, Sevir.9G502500, Sevir.9G502700, Sevir.9G503200,
Sevir.9G503600, Sevir.9G503700, Sevir.9G505000, Sevir.9G505800, Sevir.9G506000, Sevir.9G507100, Sevir.9G508200, Sevir.9G509300, Sevir.9G512000, Sevir.9G512100, Sevir.9G512200, Sevir.9G512300, Sevir.9G514200, Sevir.9G518900, Sevir.9G519100, Sevir.9G519200, Sevir.9G520100, Sevir.9G520400, Sevir.9G522200, Sevir.9G522700, Sevir.9G527400, Sevir.9G527600, Sevir.9G528500, Sevir.9G528800, Sevir.9G529000,
Sevir.9G529600, Sevir.9G530000, Sevir.9G534700, Sevir.9G536400, Sevir.9G537700, Sevir.9G537800, Sevir.9G538400, Sevir.9G540400, Sevir.9G540700, Sevir.9G541100, Sevir.9G542100, Sevir.9G542700, Sevir.9G542900, Sevir.9G545000, Sevir.9G545100, Sevir.9G546500, Sevir.9G548100, Sevir.9G548300, Sevir.9G548800, Sevir.9G549800, Sevir.9G549900, Sevir.9G550800, Sevir.9G551800, Sevir.9G552900, Sevir.9G553000,
Sevir.9G553100, Sevir.9G553300, Sevir.9G556200, Sevir.9G556400, Sevir.9G558300, Sevir.9G558800, Sevir.9G561100, Sevir.9G561300, Sevir.9G561800, Sevir.9G563600, Sevir.9G565400, Sevir.9G566000, Sevir.9G566500, Sevir.9G570200, Sevir.9G570300, Sevir.9G571400, Sevir.9G572700, Sevir.9G574200, Sevir.9G574300, Sevir.9G574400, Sevir.9G575400, Sevir.9G576000, Sevir.9G577200, Sevir.9G577700, Sevir.9G578100,
Sevir.9G578200, Sevir.9G578300, Sevir.9G578400, Sevir.9G578500, Sevir.9G578900, Sevir.9G579100, Sevir.9G579700, Sevir.9G581600, Sevir.9G582100, Sevir.9G582400, Sevir.9G582700, Sevir.9G583600, Sevir.9G583800, Sevir.J000600, Sevir.J001300, Sevir.J001500, Sevir.J002300, Sevir.J002400, Sevir.J002500, Sevir.J002600, Sevir.J003200, Sevir.J003500, Sevir.J005900, Sevir.J006000, Sevir.J006600,
Sevir.J007100, Sevir.J007200, Sevir.J007500, Sevir.J007800, Sevir.J010200, Sevir.J010400, Sevir.J011000, Sevir.J011200, Sevir.J012500, Sevir.J012600, Sevir.J012900, Sevir.J013000, Sevir.J013200, Sevir.J014700, Sevir.J014900, Sevir.J017500

Regulon: Sevir.1G358600 targets
